beta-Alanine metabolism - Montipora foliosa
KEGG pathway mfoo00410
Organism: Montipora foliosa (Eukaryotes > Animals > other Eumetazoa > Cnidarians)
The steps and any description are KEGG's general ones. This genome's genes are matched to them by orthology.
Only part of this genome's gene assignments is listed here.
Class: Metabolism > Metabolism of other amino acids

Malonate semialdehyde pathway, propanoyl-CoA => acetyl-CoA (module M00013, partly present)
(1) Propanoyl-CoA <=> Propenoyl-CoA. Electron-transferring flavoprotein + Propanoyl-CoA <=> Reduced electron-transferring flavoprotein + Propenoyl-CoA (R04432, EC 1.3.8.1). Catalysed by butyryl-CoA dehydrogenase: 137976408. Alternatively: Propanoyl-CoA + Oxygen <=> Propenoyl-CoA + Hydrogen peroxide (R12356, EC 1.3.3.6). Catalysed by acyl-CoA oxidase: 137976452, 137992685.
(2) Propenoyl-CoA <=> 3-Hydroxypropionyl-CoA. 3-Hydroxypropionyl-CoA <=> Propenoyl-CoA + H2O (R03045, EC 4.2.1.17). Catalysed by enoyl-CoA hydratase: 137970083; enoyl-CoA hydratase / long-chain 3-hydroxyacyl-CoA dehydrogenase: 137975053, 137984681.
(3) 3-Hydroxypropionyl-CoA <=> 3-Hydroxypropanoate. 3-Hydroxypropanoate + CoA <=> 3-Hydroxypropionyl-CoA + H2O (R03158, EC 3.1.2.4). Catalysed by 3-hydroxyisobutyryl-CoA hydrolase: 138012472.
(4) 3-Hydroxypropanoate <=> 3-Oxopropanoate. Reaction R01608.
(5) 3-Oxopropanoate => Acetyl-CoA. 3-Oxopropanoate + CoA + NAD+ <=> Acetyl-CoA + CO2 + NADH + H+ (R00705, EC 1.2.1.18, 1.2.1.27). Catalysed by malonate-semialdehyde dehydrogenase (acetylating) / methylmalonate-semialdehyde dehydrogenase: 137985642. Alternatively: 3-Oxopropanoate + CoA + NADP+ <=> Acetyl-CoA + CO2 + NADPH + H+ (R00706, EC 1.2.1.18). Catalysed by malonate-semialdehyde dehydrogenase (acetylating) / methylmalonate-semialdehyde dehydrogenase: 137985642.

Further reactions
- beta-Alanine <=> 3-Oxopropanoate. beta-Alanine + 2-Oxoglutarate <=> 3-Oxopropanoate + L-Glutamate (R00908, EC 2.6.1.19). Catalysed by 4-aminobutyrate aminotransferase / (S)-3-amino-2-methylpropionate transaminase: 137972055.
- Carnosine => beta-Alanine + L-Histidine. Carnosine + H2O <=> beta-Alanine + L-Histidine (R01166, EC 3.4.13.18). Catalysed by cytosolic nonspecific dipeptidase: 137972183.
- 5,6-Dihydrouracil <=> Uracil. 5,6-Dihydrouracil + NADP+ <=> Uracil + NADPH + H+ (R00978, EC 1.3.1.2). Catalysed by dihydropyrimidine dehydrogenase (NADP+): 137973953.
- 5,6-Dihydrouracil <=> 3-Ureidopropionate. 5,6-Dihydrouracil + H2O <=> 3-Ureidopropionate (R02269, EC 3.5.2.2). Catalysed by dihydropyrimidinase: 138002832.
- Spermine => Spermidine + 3-Aminopropanal. Spermine + Oxygen + H2O <=> Spermidine + 3-Aminopropanal + Hydrogen peroxide (R09076, EC 1.5.3.16). Catalysed by spermine oxidase: 137997098; polyamine oxidase: 137974284, 138002535.
- 3-Aminopropanal => beta-Alanine. 3-Aminopropanal + NAD+ + H2O <=> beta-Alanine + NADH + H+ (R00904, EC 1.2.1.3). Catalysed by aldehyde dehydrogenase family 9 member A1: 137993075; aldehyde dehydrogenase family 7 member A1: 137992812.
- Spermidine => 1,3-Diaminopropane + 4-Aminobutyraldehyde. Spermidine + Oxygen + H2O <=> 1,3-Diaminopropane + 4-Aminobutyraldehyde + Hydrogen peroxide (R01914, EC 1.5.3.14). Catalysed by polyamine oxidase: 137974284, 138002535.
- 4-Aminobutyraldehyde => 4-Aminobutanoate. 4-Aminobutyraldehyde + NAD+ + H2O <=> 4-Aminobutanoate + NADH + H+ (R02549, EC 1.2.1.3). Catalysed by aldehyde dehydrogenase family 9 member A1: 137993075; aldehyde dehydrogenase family 7 member A1: 137992812.

Modules complete in this genome
- Pyrimidine degradation, uracil => beta-alanine, thymine => 3-aminoisobutanoate (M00046)
